3-chlorocatechol degradation in Paraburkholderia fynbosensis

Class: Aromatic compound metabolism. Proteins placed by automatic annotation (unreviewed entries).

Other members. Genes: catB (LMG27177_00053, A0A6J5FB11)
